A KEGG organism pathway
Organism: Homoserinibacter sp. YIM 151385 (Prokaryotes > Bacteria > Actinomycetota > Homoserinibacter)
Genes are placed on KEGG's reference pathway by orthology. The organism may not use every step.

Reaction sequence 1
(1) alpha-D-Glucose => alpha-D-Glucose 6-phosphate. ATP + alpha-D-Glucose <=> ADP + alpha-D-Glucose 6-phosphate (R01786, EC 2.7.1.2). Catalysed by glucokinase: OF852_01800, OF852_04015, OF852_07410. Alternatively: Polyphosphate + alpha-D-Glucose <=> Polyphosphate + alpha-D-Glucose 6-phosphate (R02189, EC 2.7.1.63). Catalysed by polyphosphate glucokinase: OF852_02470.
(2) alpha-D-Glucose 6-phosphate <=> D-Fructose 6-phosphate (R13199, EC 5.3.1.9). Catalysed by glucose-6-phosphate isomerase: OF852_03145.
(3) D-Fructose 6-phosphate => D-Fructose 1,6-bisphosphate. ATP + D-Fructose 6-phosphate <=> ADP + D-Fructose 1,6-bisphosphate (R00756, EC 2.7.1.11). Catalysed by ATP-dependent phosphofructokinase / diphosphate-dependent phosphofructokinase: OF852_09580.
(4) D-Fructose 1,6-bisphosphate <=> Glycerone phosphate + D-Glyceraldehyde 3-phosphate (R01068, EC 4.1.2.13). Catalysed by fructose-bisphosphate aldolase, class II: fbaA (OF852_00440), OF852_07350.
(5) Glycerone phosphate <=> D-Glyceraldehyde 3-phosphate. D-Glyceraldehyde 3-phosphate <=> Glycerone phosphate (R01015, EC 5.3.1.1). Catalysed by triosephosphate isomerase (TIM): tpiA (OF852_03175).
(6) D-Glyceraldehyde 3-phosphate <=> 3-Phospho-D-glyceroyl phosphate. D-Glyceraldehyde 3-phosphate + Orthophosphate + NAD+ <=> 3-Phospho-D-glyceroyl phosphate + NADH + H+ (R01061, EC 1.2.1.12). Catalysed by glyceraldehyde 3-phosphate dehydrogenase (phosphorylating): gap (OF852_03185).
(7) 3-Phospho-D-glyceroyl phosphate <=> 3-Phospho-D-glycerate. ATP + 3-Phospho-D-glycerate <=> ADP + 3-Phospho-D-glyceroyl phosphate (R01512, EC 2.7.2.3). Catalysed by phosphoglycerate kinase: OF852_03180.
(8) 3-Phospho-D-glycerate <=> 2-Phospho-D-glycerate. 2-Phospho-D-glycerate <=> 3-Phospho-D-glycerate (R01518, EC 5.4.2.11). Catalysed by 2,3-bisphosphoglycerate-dependent phosphoglycerate mutase: OF852_06935.
(9) 2-Phospho-D-glycerate <=> Phosphoenolpyruvate. 2-Phospho-D-glycerate <=> Phosphoenolpyruvate + H2O (R00658, EC 4.2.1.11). Catalysed by enolase 1/2/3: eno (OF852_00230).
(10) Phosphoenolpyruvate => Pyruvate. ATP + Pyruvate <=> ADP + Phosphoenolpyruvate (R00200, EC 2.7.1.40). Catalysed by pyruvate kinase: pyk (OF852_03315).

Reaction sequence 2
(1) Oxaloacetate => Phosphoenolpyruvate. GTP + Oxaloacetate <=> GDP + Phosphoenolpyruvate + CO2 (R00431, EC 4.1.1.32). Catalysed by phosphoenolpyruvate carboxykinase (GTP): OF852_01395. Alternatively: ITP + Oxaloacetate <=> IDP + Phosphoenolpyruvate + CO2 (R00726, EC 4.1.1.32). Catalysed by phosphoenolpyruvate carboxykinase (GTP): OF852_01395.
(2) Phosphoenolpyruvate <=> 2-Phospho-D-glycerate. Reaction R00658 (eno), as in step 9 of reaction sequence 1.
(3) 2-Phospho-D-glycerate <=> 3-Phospho-D-glycerate. Reaction R01518 (OF852_06935), as in step 8 of reaction sequence 1.
(4) 3-Phospho-D-glycerate <=> 3-Phospho-D-glyceroyl phosphate. Reaction R01512 (OF852_03180), as in step 7 of reaction sequence 1.
(5) 3-Phospho-D-glyceroyl phosphate <=> D-Glyceraldehyde 3-phosphate. Reaction R01061 (gap), as in step 6 of reaction sequence 1.
(6) D-Glyceraldehyde 3-phosphate <=> Glycerone phosphate. Reaction R01015 (tpiA), as in step 5 of reaction sequence 1.
(7) Glycerone phosphate + D-Glyceraldehyde 3-phosphate <=> D-Fructose 1,6-bisphosphate. Reaction R01068 (fbaA, OF852_07350), as in step 4 of reaction sequence 1.
(8) D-Fructose 1,6-bisphosphate => D-Fructose 6-phosphate. D-Fructose 1,6-bisphosphate + H2O <=> D-Fructose 6-phosphate + Orthophosphate (R00762, EC 3.1.3.11). Catalysed by fructose-1,6-bisphosphatase II: glpX (OF852_00465).

Reaction sequence 3
(1) Pyruvate + Thiamin diphosphate => 2-(alpha-Hydroxyethyl)thiamine diphosphate. Pyruvate + Thiamin diphosphate <=> 2-(alpha-Hydroxyethyl)thiamine diphosphate + CO2 (R00014, EC 1.2.4.1). Catalysed by pyruvate dehydrogenase E1 component: aceE (OF852_02415).
(2) 2-(alpha-Hydroxyethyl)thiamine diphosphate + Enzyme N6-(lipoyl)lysine <=> [Dihydrolipoyllysine-residue acetyltransferase] S-acetyldihydrolipoyllysine + Thiamin diphosphate (R03270, EC 1.2.4.1). Catalysed by pyruvate dehydrogenase E1 component: aceE.
(3) [Dihydrolipoyllysine-residue acetyltransferase] S-acetyldihydrolipoyllysine <=> Acetyl-CoA + Enzyme N6-(dihydrolipoyl)lysine. Acetyl-CoA + Enzyme N6-(dihydrolipoyl)lysine <=> CoA + [Dihydrolipoyllysine-residue acetyltransferase] S-acetyldihydrolipoyllysine (R02569, EC 2.3.1.12). Catalysed by pyruvate dehydrogenase E2 component (dihydrolipoyllysine-residue acetyltransferase): sucB (OF852_02560).
* Alternative to steps 1-3: Pyruvate => Acetyl-CoA. Pyruvate + CoA + NAD+ <=> Acetyl-CoA + CO2 + NADH + H+ (R00209, EC 1.2.1.104). Catalysed by pyruvate dehydrogenase E1 component: aceE; dihydrolipoyl dehydrogenase: lpdA (OF852_02565); pyruvate dehydrogenase E2 component (dihydrolipoyllysine-residue acetyltransferase): sucB.
(4) Enzyme N6-(dihydrolipoyl)lysine <=> Enzyme N6-(lipoyl)lysine. Enzyme N6-(dihydrolipoyl)lysine + NAD+ <=> Enzyme N6-(lipoyl)lysine + NADH + H+ (R07618, EC 1.8.1.4). Catalysed by dihydrolipoyl dehydrogenase: lpdA.

Further reactions
* alpha-D-Glucose <=> beta-D-Glucose (R01602, EC 5.1.3.3). Catalysed by aldose 1-epimerase: OF852_07235.
* beta-D-Glucose => beta-D-Glucose 6-phosphate. ATP + beta-D-Glucose <=> ADP + beta-D-Glucose 6-phosphate (R01600, EC 2.7.1.2). Catalysed by glucokinase: OF852_01800, OF852_04015, OF852_07410.
* beta-D-Glucose => beta-D-Glucose 6-phosphate. Polyphosphate + beta-D-Glucose <=> Polyphosphate + beta-D-Glucose 6-phosphate (R02187, EC 2.7.1.63). Catalysed by polyphosphate glucokinase: OF852_02470.
* alpha-D-Glucose 6-phosphate <=> beta-D-Glucose 6-phosphate (R02739, EC 5.3.1.9). Catalysed by glucose-6-phosphate isomerase: OF852_03145.
* alpha-D-Glucose 6-phosphate <=> beta-D-Fructose 6-phosphate (R02740, EC 5.3.1.9). Catalysed by glucose-6-phosphate isomerase: OF852_03145.
* D-Fructose 6-phosphate <=> D-Fructose 1,6-bisphosphate. Diphosphate + D-Fructose 6-phosphate <=> Orthophosphate + D-Fructose 1,6-bisphosphate (R00764, EC 2.7.1.90). Catalysed by ATP-dependent phosphofructokinase / diphosphate-dependent phosphofructokinase: OF852_09580.
* Acetate => Acetyl-CoA. ATP + Acetate + CoA <=> AMP + Diphosphate + Acetyl-CoA (R00235, EC 6.2.1.1). Catalysed by acetyl-CoA synthetase: acs (OF852_10395), acs (OF852_07950).
* Acetaldehyde <=> Acetate. Acetaldehyde + NAD+ + H2O <=> Acetate + NADH + H+ (R00710, EC 1.2.1.3). Catalysed by aldehyde dehydrogenase (NAD+): OF852_06690.
* Ethanol <=> Acetaldehyde. Ethanol + NADP+ <=> Acetaldehyde + NADPH + H+ (R00746, EC 1.1.1.2). Catalysed by alcohol dehydrogenase (NADP+): OF852_11115.
* D-Glucose 1-phosphate <=> alpha-D-Glucose 6-phosphate (R00959, EC 5.4.2.2). Catalysed by phosphoglucomutase: pgm (OF852_09295).

Compounds on the reference map, across all species
Pyruvate; Acetyl-CoA; D-Glucose; Acetate; Oxaloacetate; Thiamin diphosphate; Phosphoenolpyruvate; Acetaldehyde; D-Fructose 6-phosphate; D-Glucose 1-phosphate; Glycerone phosphate; D-Glyceraldehyde 3-phosphate; (S)-Lactate; 3-Phospho-D-glycerate; beta-D-Glucose; 3-Phospho-D-glyceroyl phosphate; alpha-D-Glucose; D-Fructose 1,6-bisphosphate; Ethanol; 2-Phospho-D-glycerate; alpha-D-Glucose 6-phosphate; 2,3-Bisphospho-D-glycerate; beta-D-Glucose 6-phosphate; Salicin; 2-(alpha-Hydroxyethyl)thiamine diphosphate; Arbutin; Arbutin 6-phosphate; Salicin 6-phosphate; Enzyme N6-(lipoyl)lysine; Enzyme N6-(dihydrolipoyl)lysine; [Dihydrolipoyllysine-residue acetyltransferase] S-acetyldihydrolipoyllysine

This pathway is Glycolysis / Gluconeogenesis - Homoserinibacter sp. YIM 151385.
KEGG pathway hom00010
Class: Metabolism > Carbohydrate metabolism

Glycolysis is the process of converting glucose into pyruvate and generating small amounts of ATP (energy) and NADH (reducing power). It is a central pathway that produces important precursor metabolites: six-carbon compounds of glucose-6P and fructose-6P and three-carbon compounds of glycerone-P, glyceraldehyde-3P, glycerate-3P, phosphoenolpyruvate, and pyruvate. Acetyl-CoA, another important precursor metabolite, is produced by oxidative decarboxylation of pyruvate. When the enzyme genes of this pathway are examined in completely sequenced genomes, the reaction steps of three-carbon compounds from glycerone-P to pyruvate form a conserved core module, which is found in almost all organisms and which sometimes contains operon structures in bacterial genomes. Gluconeogenesis is a synthesis pathway of glucose from noncarbohydrate precursors. It is essentially a reversal of glycolysis with minor variations of alternative paths.

Modules complete in this genome
* Glycolysis, core module involving three-carbon compounds (M00002)
* Gluconeogenesis, oxaloacetate => fructose-6P (M00003)
* Glycolysis (Embden-Meyerhof pathway), glucose => pyruvate (M00001)
* Pyruvate oxidation, pyruvate => acetyl-CoA (M00307)

Related pathways
* Citrate cycle (TCA cycle); Pentose phosphate pathway; Starch and sucrose metabolism; Pyruvate metabolism; Propanoate metabolism; Carbon fixation by Calvin cycle
